# Choline-phosphate cytidylyltransferase (Choline-phosphate cytidylyltransferase A, Pcyt1a, UniProt P19836)

Organism: Rattus norvegicus
EC: 2.7.7.15
Copies in the complex: 2

## Function
Controls phosphatidylcholine synthesis.

## Reactions catalysed
Cytidine triphosphate + Phosphorylcholine => Pyrophosphate + CDP-Choline